Ubiquinone biosynthesis in Ruania alkalisoli RN3S43

Genome GCF_014960965.1 (Actinomycetota); 4 of 9 orthologous groups present.

- UbiA, 4-hydroxybenzoate polyprenyltransferase (COG0382; EC 2.5.1.39): IM660_RS01855 (WP_246465091.1, 296 aa)
- UbiH, 2-polyprenyl-6-methoxyphenol hydroxylase (COG0654; EC 1.14.13.240): IM660_RS11710 (WP_210768965.1, 394 aa), IM660_RS17375 (WP_246465016.1, 422 aa)
- AarF, Probable protein kinase of UbiI (COG0661): IM660_RS18905 (WP_210769031.1, 674 aa)
- UbiG, 2-polyprenyl-6-hydroxyphenol methylase (COG2227; EC 2.1.1.222): IM660_RS02500 (WP_193497865.1, 302 aa), IM660_RS11670 (WP_193495684.1, 197 aa), IM660_RS11675 (WP_193495686.1, 201 aa), IM660_RS14495 (WP_281389343.1, 254 aa), IM660_RS14530 (WP_210768993.1, 223 aa), IM660_RS19595 (WP_246465049.1, 149 aa)
Not found in this genome: UbiC (COG3161), UbiD (COG0043), UbiX (COG0163), COQ7 (COG2941), COQ4 (COG5031)
